Oxidative phosphorylation in Cettia cetti

Class: Energy metabolism. Proteins placed by automatic annotation (unreviewed entries).

Member: cytochrome-c oxidase (EC 7.1.1.9). Genes: COI (A0A193AV05)
  4 Fe(II)-[cytochrome c] + O2 + 8 H(+)(in) = 4 Fe(III)-[cytochrome c] + 2 H2O + 4 H(+)(out) [RHEA:11436]
Other members. Genes: Cox6a1 (CETCET_R10619, A0A7L3Q056), Cox8a (CETCET_R05658, A0A7L3Q1N7), Cox5a (CETCET_R05312, A0A7L3Q4B9), Cox4i1 (CETCET_R01371, A0A7L3Q9Y7), Cox7b (CETCET_R01655, A0A7L3QWM4), Cox7c (CETCET_R14335, A0A7L3RA65)
